# RNA processing > pre-mRNA splicing > spliceosome-associated non-snRNP MOS4-associated complex (MAC) > core components > component MAC3

Organism: Lonicera japonica
Source: MapMan bin assignment (PLAZA 5.0)

Genes assigned to this bin (1):
- Lj3A648G42

Identifier: 16.2.5.1.4
Parent bin: RNA processing > pre-mRNA splicing > spliceosome-associated non-snRNP MOS4-associated complex (MAC) > core components
